One subsystem of AGORA2 Akkermansia muciniphila YL44, a genome-scale metabolic model of Akkermansia muciniphila YL44, version 2.01: 3 reactions and 3 genes.

reaction | equation | compartment | EC | gene rule | PMID
Superoxide Dismutase | 2 H+ + 2 superoxide => Hydrogen peroxide + O2 | cytosol | 1.15.1.1 | Akkermansia_muciniphila_YL44__.RAST.CDS.802 | -
hydrogen peroxide reductase (thioredoxin) | Hydrogen peroxide + Reduced thioredoxin => 2 H2O + Oxidized thioredoxin | cytosol | 1.11.1.7 | Akkermansia_muciniphila_YL44__.RAST.CDS.2400 | -
Hydrogen-Peroxide:Hydrogen-Peroxide Oxidoreductase Ec:1.11.1.6 | 2 Hydrogen peroxide => 2 H2O + O2 | cytosol | 1.11.1.6 | Akkermansia_muciniphila_YL44__.RAST.CDS.1403 | -

Subsystem: ROS detoxification